Organism: Paenibacillus antarcticus. Proteins placed by automatic annotation (unreviewed entries).

Sub-pathway: L-serine from 3-phospho-D-glycerate
Step 1 of 3: phosphoglycerate dehydrogenase (EC 1.1.1.95); 2-oxoglutarate reductase (EC 1.1.1.399). Genes: PBAT_09830 (A0A162QBV7)
  (2R)-3-phosphoglycerate + NAD(+) = 3-phosphooxypyruvate + NADH + H(+) [RHEA:12641]
  (R)-2-hydroxyglutarate + NAD(+) = 2-oxoglutarate + NADH + H(+) [RHEA:49612]
Step 2 of 3: phosphoserine transaminase (EC 2.6.1.52). Genes: serC (PBAT_00850, A0A168QUE4)
  O-phospho-L-serine + 2-oxoglutarate = 3-phosphooxypyruvate + L-glutamate [RHEA:14329]
  4-(phosphooxy)-L-threonine + 2-oxoglutarate = (R)-3-hydroxy-2-oxo-4-phosphooxybutanoate + L-glutamate [RHEA:16573]

Pathway: L-serine biosynthesis (amino-acid biosynthesis) in Paenibacillus antarcticus.
